Organism: Rahnella aquatilis CIP 78.65 = ATCC 33071. Proteins placed by automatic annotation (unreviewed entries).

Member: cellulose synthase (UDP-forming) (EC 2.4.1.12). Genes: Rahaq2_0128 (H2INU4)
  [(1->4)-beta-D-glucosyl](n) + UDP-alpha-D-glucose = [(1->4)-beta-D-glucosyl](n+1) + UDP + H(+) [RHEA:19929]
Other members. Genes: Rahaq2_0126 (H2INU2), Rahaq2_0127 (H2INU3), Rahaq2_2256 (H2IZC4), Rahaq2_2257 (H2IZC5)

Pathway: bacterial cellulose biosynthesis (glycan metabolism) in Rahnella aquatilis CIP 78.65 = ATCC 33071.
